Organism: Palleronia pelagia. Proteins placed by automatic annotation (unreviewed entries).

Other members. Genes: lspA (SAMN04488011_102232, A0A1H8D6W9), lspA (SAMN04488011_107177, A0A1H8KAM9), lspA (SAMN04488011_11213, A0A1H8LWK5), lspA (SAMN04488011_11325, A0A1H8M3R9)

Pathway: lipoprotein biosynthesis (signal peptide cleavage) (protein modification) in Palleronia pelagia.
